# Toluene degradation - Hydrogenobacter thermophilus
KEGG pathway hth00623
Organism: Hydrogenobacter thermophilus (Prokaryotes > Bacteria > Aquificota > Hydrogenobacter)
Genes are placed on KEGG's reference pathway by orthology. The organism may not use every step.
Class: Metabolism > Xenobiotics biodegradation and metabolism

Reactions
  3-Chloro-2-methyldienelactone => 3-Chloro-2-methylmaleylacetate. 3-Chloro-2-methyldienelactone + H2O <=> 3-Chloro-2-methylmaleylacetate (R09220, EC 3.1.1.45). Catalysed by carboxymethylenebutenolidase: HTH_1817.
  2-Chloro-5-methyl-cis-dienelactone => 2-Chloro-5-methylmaleylacetate. 2-Chloro-5-methyl-cis-dienelactone + H2O <=> 2-Chloro-5-methylmaleylacetate (R09222, EC 3.1.1.45). Catalysed by carboxymethylenebutenolidase: HTH_1817.
